Organism: Anthoceros agrestis
Source: MapMan bin assignment (PLAZA 5.0)

Genes assigned to this bin (2):
- AagrBONN_evm.TU.Sc2ySwM_228.1809
- AagrBONN_evm.TU.Sc2ySwM_228.5815

MapMan bin: Cell cycle organisation > organellar DNA replication > RNA primer removal > mitochondrial RNA exonuclease
Identifier: 13.5.6.2
Parent bin: Cell cycle organisation > organellar DNA replication > RNA primer removal
